Pathway: Homologous recombination - Kosakonia styphnolobii
KEGG pathway ksy03440
Organism: Kosakonia styphnolobii (Prokaryotes > Bacteria > Enterobacteria > Kosakonia)
Derived from the reference map by orthology, which does not show that the pathway is active here.
Only part of this genome's gene assignments is listed here.
Class: Genetic Information Processing > Replication and repair

Homologous recombination (HR) is essential for the accurate repair of DNA double-strand breaks (DSBs), potentially lethal lesions. HR takes place in the late S-G2 phase of the cell cycle and involves the generation of a single-stranded region of DNA, followed by strand invasion, formation of a Holliday junction, DNA synthesis using the intact strand as a template, branch migration and resolution. It is investigated that RecA/Rad51 family proteins play a central role. The breast cancer susceptibility protein Brca2 and the RecQ helicase BLM (Bloom syndrome mutated) are tumor suppressors that maintain genome integrity, at least in part, through HR.

Genes
  ruvC (Q5705_15935): crossover junction endodeoxyribonuclease RuvC [K01159; EC 3.1.21.10]
  dnaC (Q5705_13350): DNA replication protein DnaC [K02315]
  polA (Q5705_18765): DNA polymerase I [K02335; EC 2.7.7.7]
  dnaE (Q5705_12345): DNA polymerase III subunit alpha [K02337; EC 2.7.7.7]
  dnaN (Q5705_06795): DNA polymerase III subunit beta [K02338; EC 2.7.7.7]
  holC (Q5705_10840): DNA polymerase III subunit chi [K02339; EC 2.7.7.7]
  dnaQ (Q5705_08935): DNA polymerase III subunit epsilon [K02342; EC 2.7.7.7]
  dnaX (Q5705_10010): DNA polymerase III subunit gamma/tau [K02343; EC 2.7.7.7]
  recA (Q5705_16270): recombination protein RecA [K03553]
  recO (Q5705_15330): DNA repair protein RecO (recombination protein O) [K03584]
  recN (Q5705_17075): DNA repair protein RecN (Recombination protein N) [K03631]
  recG (Q5705_06340): ATP-dependent DNA helicase RecG [K03655; EC 5.6.2.4]
